Organism: Zoysia japonica ssp. nagirizaki
Source: MapMan bin assignment (PLAZA 5.0)

Genes assigned to this bin (2):
- Zjn_sc00004.1.g07030.1.sm.mkhc
- Zjn_sc00056.1.g04660.1.sm.mkhc

MapMan bin: Phytohormone action > jasmonic acid > biosynthesis > acyl-CoA thioesterase (ACH)
Identifier: 11.7.1.9
Parent bin: Phytohormone action > jasmonic acid > biosynthesis
